Organism: Gluconobacter kanchanaburiensis NBRC 103587. Proteins placed by automatic annotation (unreviewed entries).

Sub-pathway: glutaryl-CoA from L-lysine
Step 6 of 6: dihydrolipoyllysine-residue succinyltransferase (EC 2.3.1.61). Genes: odhB (GKA01_07070, A0A511B4Y3)
  N(6)-[(R)-dihydrolipoyl]-L-lysyl-[protein] + succinyl-CoA = N(6)-[(R)-S(8)-succinyldihydrolipoyl]-L-lysyl-[protein] + CoA [RHEA:15213]

Pathway: L-lysine degradation via saccharopine pathway (amino-acid degradation) in Gluconobacter kanchanaburiensis NBRC 103587.
